Estrogen biosynthesis in Takifugu rubripes

Class: Steroid biosynthesis. Proteins placed by automatic annotation (unreviewed entries).

Member: 17beta-estradiol 17-dehydrogenase (EC 1.1.1.62). Genes: hsd17b1 (H2UPG6)
  17beta-estradiol + NADP(+) = estrone + NADPH + H(+) [RHEA:24616]
  17beta-estradiol + NAD(+) = estrone + NADH + H(+) [RHEA:24612]
